# Bacterial secretion system - Corynebacterium camporealensis
KEGG pathway ccj03070
Organism: Corynebacterium camporealensis (Prokaryotes > Bacteria > Actinomycetota > Corynebacterium)
The steps and any description are KEGG's general ones. This genome's genes are matched to them by orthology.
Class: Environmental Information Processing > Membrane transport

## Genes
  secD (UL81_06625): protein-export membrane protein, SecD/SecF family [K03072]
  secF (UL81_06620): protein-export membrane protein SecF [K03074]
  UL81_01595: preprotein translocase, SecE subunit [K03073]
  UL81_06280: protein translocase, SecG subunit [K03075]
  secY (UL81_01960): protein translocase subunit secY/sec61 alpha [K03076]
  UL81_06630: preprotein translocase, YajC subunit [K03210]
  UL81_11135: membrane protein insertase, YidC/Oxa1 family, C-terminal domain [K03217]
  UL81_11575: preprotein translocase subunit YidC [K03217]
  secA1 (UL81_03165): preprotein translocase, SecA subunit [K03070; EC 7.4.2.8]
  secA2 (UL81_05825): accessory Sec system translocase SecA2, Actinobacterial type [K03070; EC 7.4.2.8]
  ftsY (UL81_07475): signal recognition particle-docking protein FtsY [K03110]
  ffh (UL81_07430): signal recognition particle subunit FFH/SRP54 (srp54) [K03106; EC 3.6.5.4]
  UL81_05975: twin arginine-targeting protein translocase, TatA/E family [K03116]
  UL81_04605: hypothetical protein [K03117]
  tatC (UL81_05970): twin arginine targeting protein translocase subunit TatC [K03118]
